A KEGG organism pathway
Organism: Lytechinus variegatus (green sea urchin) (Eukaryotes > Animals > other Deuterostomes > Echinoderms)
Derived from the reference map by orthology, which does not show that the pathway is active here.

Interactions and regulation (reference wiring, genes placed by orthology):
* Key: -> activation, -| inhibition, => induced expression, =| repressed expression, --- binding, -+- dissociation, ..> indirect effect, -/- lost interaction, ... state change.
* 121428219 [VAMP2] -> 121409225 [STX1A]
* 121428711 [VAMP4] -> 121409225 [STX1A]
* 121428711 [VAMP4] -> the complex of 121407656 [STX16]/121407860 [STX16] + 121429117 [STX6] + vti1b/121431961 [VTI1]
* 121425709 [YKT6] -> the complex of vti1b/121431961 [VTI1] + stx8
* 121409276 [BET1]/121417085 [BET1] -> the complex of sec22b + gosr2 + stx5
* sec22b -> the complex of 121425119 [SEC20] + use1 + stx18

Genes:
* 121409225: syntaxin-like isoform X1 [K04560]
* 121407656: syntaxin-16-like [K08489]
* 121407860: syntaxin-16-like [K08489]
* stx5 (121418247): syntaxin-5-like [K08490]
* 121429503: syntaxin-17-like [K08491]
* 121429593: syntaxin-17-like [K08491]
* stx18 (121425523): syntaxin-18-like [K08492]
* vti1b (121418363): vesicle transport through interaction with t-SNAREs homolog 1B-like [K08493]
* 121431961: vesicle transport through interaction with t-SNAREs homolog 1A-like isoform X1 [K08493]
* gosr1 (121409082): Golgi SNAP receptor complex member 1-like [K08495]
* gosr2 (121424095): Golgi SNAP receptor complex member 2-like [K08496]
* 121425119: vesicle transport protein SEC20-like [K08497]
* 121429117: syntaxin-6-like [K08498]
* stx8 (121422573): syntaxin-8-like [K08501]
* 121409276: BET1 homolog [K08504]
* 121417085: BET1-like protein [K08504]
* use1 (121415576): vesicle transport protein USE1-like [K08507]
* snap29 (121409236): synaptosomal-associated protein 29-like [K08509]
* 121428219: vesicle-associated membrane protein 3-like isoform X1 [K13504]
* 121421588: vesicle-associated membrane protein 5-like [K08512]
* 121421626: vesicle-associated membrane protein 5-like [K08512]
* 121428711: vesicle-associated membrane protein 4-like [K08513]
* 121407915: vesicle-associated membrane protein 7-like isoform X1 [K08515]
* 121431766: vesicle-associated membrane protein 7-like [K08515]
* 121425709: synaptobrevin homolog YKT6-like [K08516]
* sec22b (121428798): vesicle-trafficking protein SEC22b-like [K08517]

The pathway described above: SNARE interactions in vesicular transport - Lytechinus variegatus (green sea urchin)
KEGG pathway lvg04130
Class: Genetic Information Processing > Folding, sorting and degradation
